Organism: Neorhizobium galegae bv. orientalis str. HAMBI 540. Proteins placed by automatic annotation (unreviewed entries).

Member: preQ1 synthase (EC 1.7.1.13). Genes: queF (RG540_CH25660, A0A068SR03)
  7-aminomethyl-7-carbaguanine + 2 NADP(+) = 7-cyano-7-carbaguanine + 2 NADPH + 3 H(+) [RHEA:13409]
Member: tRNA-guanosine(34) preQ1 transglycosylase (EC 2.4.2.29). Genes: tgt (RG540_CH18190, A0A068SSG2)
  7-aminomethyl-7-carbaguanine + guanosine(34) in tRNA = 7-aminomethyl-7-carbaguanosine(34) in tRNA + guanine [RHEA:24104]
Member: S-adenosylmethionine:tRNA ribosyltransferase-isomerase (EC 2.4.99.17). Genes: queA (RG540_CH18180, A0A068SQ51)
  7-aminomethyl-7-carbaguanosine(34) in tRNA + S-adenosyl-L-methionine = epoxyqueuosine(34) in tRNA + adenine + L-methionine + 2 H(+) [RHEA:32155]
Member: epoxyqueuosine reductase (EC 1.17.99.6). Genes: queG (RG540_CH44990, A0A068SZM3)
  epoxyqueuosine(34) in tRNA + AH2 = queuosine(34) in tRNA + A + H2O [RHEA:32159]

Pathway: tRNA-queuosine biosynthesis (trna modification) in Neorhizobium galegae bv. orientalis str. HAMBI 540.
